Organism: Triticum aestivum
Source: MapMan bin assignment (PLAZA 5.0)

Genes assigned to this bin (203):
LOC123059467, LOC123104743, LOC123190025, LOC123086916, LOC123103118, LOC123072153, LOC123075576, LOC123188427, LOC123077010, LOC123084900, LOC123154833, LOC123138918, LOC123061534, LOC123149829, LOC123186462, LOC123058604, LOC123126376, LOC123051820, LOC123130789, LOC123096070, LOC123073774, LOC123054133, LOC123113151, LOC123160742, LOC123096069,
LOC123064384, LOC123142189, LOC123107643, LOC123057579, LOC123087729, LOC123075771, LOC123154877, LOC123125598, LOC123179977, LOC123162138, LOC123080792, LOC123165308, LOC123098161, LOC123104867, LOC123153263, LOC123169886, LOC123072605, LOC123093441, LOC123165773, LOC123168206, LOC123161069, TraesCS5D03G0801100, LOC123068342, LOC123167256, LOC123188230,
LOC123135113, LOC123094432, LOC123122671, LOC123152588, LOC123044523, LOC123167461, LOC123072773, LOC123057663, LOC123074542, LOC123115020, LOC123104586, LOC123146226, LOC123116786, LOC123107751, LOC123137373, LOC123169850, LOC123165393, LOC123131374, TraesCS5D03G0585500, LOC123135114, TraesCS7B03G1285600, LOC123158886, LOC123160178, LOC123154828, LOC123149236,
LOC123044677, LOC123117030, LOC123112858, LOC123187717, LOC123110265, LOC123080797, LOC123157860, LOC123161143, LOC123172345, LOC123122668, LOC123113150, LOC123059466, TraesCS5D03G1139200, LOC123162359, LOC123151701, LOC123159071, LOC123050498, LOC123089800, LOC123094431, LOC123088089, LOC123167534, LOC123072607, LOC123068513, LOC123165945, LOC123045264,
LOC123042896, LOC123150698, LOC123107483, LOC123043948, LOC123165619, LOC123122669, LOC123122541, LOC123072600, LOC123108575, LOC123102127, LOC123150149, LOC123052548, LOC123107642, TraesCS7D03G1276800, TraesCS4D03G0247400, LOC123072603, LOC123052945, LOC123189005, LOC123092880, LOC123116310, LOC123145842, LOC123080795, LOC123045109, LOC123098718, LOC123157312,
LOC123087468, LOC123168504, LOC123161246, LOC123162554, LOC123169204, LOC123159364, LOC123169418, LOC123072609, LOC123162063, LOC123101390, LOC123053100, LOC123059473, LOC123049323, LOC123114463, LOC123091631, LOC123124938, LOC123182773, LOC123060391, LOC123061855, LOC123162905, LOC123167536, LOC123072599, LOC123165816, TraesCS3A03G0117600, LOC123160885,
LOC123072606, LOC123104865, LOC123128714, LOC123045265, LOC123073943, LOC123150467, LOC123113004, TraesCS5D03G0106000, LOC123114944, LOC123096899, LOC123154548, LOC123114211, LOC123042577, LOC123151135, LOC123151709, LOC123091387, LOC123160445, LOC123065710, LOC123085093, LOC123154157, LOC123067098, LOC123076008, LOC123086915, LOC123113027, LOC123116311,
LOC123120422, LOC123157508, LOC123168322, LOC123166440, LOC123174144, LOC123131372, LOC123182987, LOC123125360, LOC123074685, LOC123079278, LOC123134289, LOC123063505, LOC123065587, LOC123158179, LOC123046264, LOC123065446, LOC123052424, LOC123188856, LOC123104866, LOC123122356, LOC123148569, LOC123147220, LOC123125217, LOC123104591, LOC123151614,
LOC123141643, LOC123123915, LOC123189007

MapMan bin: Solute transport > carrier-mediated transport > MOP superfamily > MATE family > metabolite transporter (DTX)
Identifier: 24.2.4.1.1
Parent bin: Solute transport > carrier-mediated transport > MOP superfamily > MATE family
